DNA replication - Mycoplasma sp. (ex Biomphalaria glabrata)
KEGG pathway myg03030
Organism: Mycoplasma sp. (ex Biomphalaria glabrata) (Prokaryotes > Bacteria > Mycoplasmatota > Mycoplasma)
The steps and any description are KEGG's general ones. This genome's genes are matched to them by orthology.
Class: Genetic Information Processing > Replication and repair

Genes
- ASO20_02280: hypothetical protein [K02337; EC 2.7.7.7]
- ASO20_02700: hypothetical protein [K03763; EC 2.7.7.7]
- ASO20_01700: hypothetical protein [K02314; EC 5.6.2.3]
- ASO20_02920: hypothetical protein [K02316; EC 2.7.7.101]
- ASO20_01680: hypothetical protein [K03111]
- ASO20_02475: hypothetical protein [K03471; EC 3.1.26.4]
- ASO20_01180: hypothetical protein [K01972; EC 6.5.1.2]
